MapMan bin: Vesicle trafficking > post-Golgi trafficking > clathrin coated vesicle (CCV) machinery > AP-1 trans-Golgi network cargo adaptor complex > large subunit beta (AP1/2B)
Species: Triticum dicoccoides
Database: MapMan bin assignment (PLAZA 5.0)
Identifier: 22.3.1.2.2
Parent bin: Vesicle trafficking > post-Golgi trafficking > clathrin coated vesicle (CCV) machinery > AP-1 trans-Golgi network cargo adaptor complex

Genes assigned to this bin (2):
- TRIDC4BG025530
- LOC119285980 (beta-adaptin-like protein C)
